Malonyl-CoA biosynthesis in Larimichthys crocea

Class: Lipid metabolism. Proteins placed by automatic annotation (unreviewed entries).

Other members. Genes: D5F01_LYC09592 (A0A6G0IL38)
